Peroxisomal fatty acid beta-oxidation in Bipolaris sorokiniana ND90Pr

Class: Lipid metabolism. Proteins placed by automatic annotation (unreviewed entries).

Member: acyl-CoA oxidase (EC 1.3.3.6). Genes: COCSADRAFT_40567 (M2QYP6), COCSADRAFT_357390 (M2T5X0)
  a 2,3-saturated acyl-CoA + O2 = a (2E)-enoyl-CoA + H2O2 [RHEA:38959]
